Phytohormone action > gibberellin > perception and signal transduction > signal transducer (DELLA)
Punica granatum, MapMan bin assignment (PLAZA 5.0)

Identifier: 11.6.2.2
Parent bin: Phytohormone action > gibberellin > perception and signal transduction

Genes assigned to this bin (3):
- PGR042G0080
- PGR102G3085
- PGR083G2479
